Organism: Homo sapiens

Components:
1. BECN1 (Beclin-1, UniProt Q14457)
2. ATG14 (Beclin 1-associated autophagy-related key regulator, UniProt Q6ZNE5)
3. PIK3C3 (Phosphatidylinositol 3-kinase catalytic subunit type 3, UniProt Q8NEB9)
4. RUBCN (Run domain Beclin-1-interacting and cysteine-rich domain-containing protein, UniProt Q92622)
5. NRBF2 (Nuclear receptor-binding factor 2, UniProt Q96F24)
6. PIK3R4 (Phosphoinositide 3-kinase regulatory subunit 4, UniProt Q99570)
7. RUBCNL (Protein associated with UVRAG as autophagy enhancer, UniProt Q9H714)
8. UVRAG (UV radiation resistance-associated gene protein, UniProt Q9P2Y5)

hu.MAP: huMAP3_00300.1
Evidence: machine learning method evidence used in automatic assertion (ECO:0008004)

Complex: Predicted complex ATG14-BECN1-NRBF2-PIK3C3 and others
Complex Portal accession: CPX-17170